Acetoin degradation in Meridianimarinicoccus aquatilis

Class: Ketone degradation. Proteins placed by automatic annotation (unreviewed entries).

Other members. Genes: E2L05_02665 (A0A4R6B5M7)
